Organism: Niveispirillum lacus. Proteins placed by automatic annotation (unreviewed entries).

Sub-pathway: GDP-L-fucose from GDP-alpha-D-mannose
Step 2 of 2: GDP-L-fucose synthase (EC 1.1.1.271). Genes: fcl (CHU95_20690, A0A255YQS8), fcl (CHU95_05330, A0A255Z3W8)
  GDP-beta-L-fucose + NADP(+) = GDP-4-dehydro-alpha-D-rhamnose + NADPH + H(+) [RHEA:18885]

Pathway: GDP-L-fucose biosynthesis via de novo pathway (nucleotide-sugar biosynthesis) in Niveispirillum lacus.
